Pathway: Non-homologous end-joining - Kutzneria sp. CA-103260
KEGG pathway kut03450
Organism: Kutzneria sp. CA-103260 (Prokaryotes > Bacteria > Actinomycetota > Kutzneria)
The steps and any description are KEGG's general ones. This genome's genes are matched to them by orthology.
Class: Genetic Information Processing > Replication and repair

[Genes]
JJ691_07020: DNA end-binding protein Ku [K10979]
JJ691_90490: DNA end-binding protein Ku [K10979]
JJ691_02400: DNA polymerase Ligase (LigD) [K01971; EC 6.5.1.1]
lig_1 (JJ691_02510): ATP-dependent DNA ligase [K01971; EC 6.5.1.1]
JJ691_06770: ATP dependent DNA ligase [K01971; EC 6.5.1.1]
